Organism: Olea europaea
Source: MapMan bin assignment (PLAZA 5.0)

Genes assigned to this bin (8):
Oeu000607.1, Oeu000612.1, Oeu000613.1, Oeu008368.2, Oeu009298.1, Oeu013354.1, Oeu035523.1, Oeu043493.1

MapMan bin: Protein homeostasis > proteolysis > serine-type peptidase activities > S28-class serine carboxypeptidase
Identifier: 19.4.2.7
Parent bin: Protein homeostasis > proteolysis > serine-type peptidase activities
